EMBL GEMs Streptobacillus notomytis KWG2: Murein Biosynthesis
Organism: Streptobacillus notomytis KWG2
7 reactions and 4 genes.
The model file names no subsystems; reactions are grouped by the subsystem or pathway that their identifiers have in BiGG, VMH, KEGG or MetaCyc, so a group may be only a fragment of its pathway.

reaction | equation | compartment | EC | gene rule | PMID
ACNPLYS: N-Acetylneuraminate pyruvate-lyase | N-Acetyl-D-mannosamine + H2O + Phosphoenolpyruvate → N-Acetylneuraminate + Phosphate | cytosol | 2.5.1.56 | - | -
MDDCP5pp: Murein D,D-carboxypeptidase (murein5p3p) (periplasm) | H2O + Two linked disacharide pentapeptide and tripeptide murein units (uncrosslinked, middle of chain) → D-Alanine + Two linked disacharide tetrapeptide and tripeptide murein units (uncrosslinked, middle of chain) | periplasm | 3.4.16.4 | WP_073508155.1 | -
MLDCP1Bpp: Murein L,D-carboxypeptidase (murein4p4p) (periplasm) | H2O + Two linked disacharide tetrapeptide murein units (uncrosslinked, middle of chain) → D-Alanine + Two linked disacharide tetrapeptide and tripeptide murein units (uncrosslinked, middle of chain) | periplasm | 3.4.17.13 | - | -
MPTG: Murein polymerizing transglycosylase | 2 Undecaprenyl-diphospho-N-acetylmuramoyl-(N-acetylglucosamine)-L-ala-D-glu-meso-2,6-diaminopimeloyl-D-ala-D-ala [cytosol] → 2 H+ [cytosol] + 2 Undecaprenyl diphosphate [cytosol] + Two linked disacharide pentapeptide murein units (uncrosslinked, middle of chain) [periplasm] | several | - | WP_073507719.1 or WP_073507885.1 | -
MCTP1App: Murein crosslinking transpeptidase 1A:(A2pm->D-ala) (periplasm) | Two linked disacharide pentapeptide murein units (uncrosslinked, middle of chain) → D-Alanine + Two disacharide linked murein units, pentapeptide crosslinked tetrapeptide (A2pm->D-ala) (middle of chain) | periplasm | - | WP_073508333.1 | -
MDDCP1pp: Murein D,D-carboxypeptidase (murein5px4p) (periplasm) | H2O + Two disacharide linked murein units, pentapeptide crosslinked tetrapeptide (A2pm->D-ala) (middle of chain) → D-Alanine + Two disacharide linked murein units, tetrapeptide corsslinked tetrapeptide (A2pm->D-ala) (middle of chain) | periplasm | 3.4.16.4 | WP_073508155.1 | -
MCTP1Bpp: Murein crosslinking transpeptidase 1B:(A2pm->A2pm) (periplasm) | Two linked disacharide pentapeptide murein units (uncrosslinked, middle of chain) → D-Alanyl-D-alanine + Two disacharide linked murein units, pentapeptide corsslinked tripeptide (A2pm->A2pm) (middle of chain) | periplasm | - | WP_073508333.1 | -